Tetrahydrofolate biosynthesis in Pedococcus dokdonensis

Class: Cofactor biosynthesis. Proteins placed by automatic annotation (unreviewed entries).

Sub-pathway: 2-amino-4-hydroxy-6-hydroxymethyl-7,8-dihydropteridine diphosphate from 7,8-dihydroneopterin triphosphate
Step 4 of 4: 2-amino-4-hydroxy-6-hydroxymethyldihydropteridine diphosphokinase (EC 2.7.6.3); dihydroneopterin aldolase (EC 4.1.2.25). Genes: SAMN04489867_3495 (A0A1H0USZ1)
  6-hydroxymethyl-7,8-dihydropterin + ATP = (7,8-dihydropterin-6-yl)methyl diphosphate + AMP + H(+) [RHEA:11412]
  7,8-dihydroneopterin = 6-hydroxymethyl-7,8-dihydropterin + glycolaldehyde [RHEA:10540]

Sub-pathway: 7,8-dihydrofolate from 2-amino-4-hydroxy-6-hydroxymethyl-7,8-dihydropteridine diphosphate and 4-aminobenzoate
Step 1 of 2: dihydropteroate synthase (EC 2.5.1.15). Genes: SAMN04489867_3494 (A0A1H0UTG4)
  (7,8-dihydropterin-6-yl)methyl diphosphate + 4-aminobenzoate = 7,8-dihydropteroate + diphosphate [RHEA:19949]

Sub-pathway: 5,6,7,8-tetrahydrofolate from 7,8-dihydrofolate
Step 1 of 1: dihydrofolate reductase (EC 1.5.1.3). Genes: SAMN04489867_1530 (A0A1H0Q9M2)
  (6S)-5,6,7,8-tetrahydrofolate + NADP(+) = 7,8-dihydrofolate + NADPH + H(+) [RHEA:15009]
